Path2Models BMID000000141402: Sulfur metabolism
Organism: Burkholderia sp. (strain 383)
15 reactions and 50 genes.
The model assigns no subsystems; reactions are grouped by the KEGG pathway of their KEGG reaction, so a group may be only a fragment of its pathway. Arrows are two-way because the pipeline did not curate directions.

1. O3-acetyl-L-serine:hydrogen-sulfide 2-amino-2-carboxyethyltransferase (MNXR30965_i), EC 2.5.1.47, 2.5.1.49, 2.5.1.65, 4.2.99.8
   acetate + L-cysteine zwitterion <-> O-acetyl-L-serine zwitterion + hydrogen sulfide  (intracellular)
   Genes: Bcep18194_A4168 or Bcep18194_A5010 or MetaCyc_GHLS_1017_MONOMER or MetaCyc_GHLS_1873_MONOMER

2. acetyl-CoA:L-serine O-acetyltransferase (MNXR4808_i), EC 2.3.1.30
   CoA + O-acetyl-L-serine zwitterion <-> acetyl-CoA(4-) + L-serine  (intracellular)
   Genes: Bcep18194_A5389 or Bcep18194_B2625 or Bcep18194_B3134 or MetaCyc_GHLS_6046_MONOMER or MetaCyc_GHLS_6555_MONOMER or MetaCyc_GHLS_2264_MONOMER or MetaCyc_GHLS_7479_MONOMER

3. O4-succinyl-L-homoserine:hydrogen sulfide S-(3-amino-3-carboxypropyl)transferase (MNXR32404_i), EC 2.5.1.-, 2.5.1.48, 4.2.99.9
   O-succinyl-L-homoserinate(1-) + hydrogen sulfide <-> homocysteine zwitterion + succinate(2-)  (intracellular)
   Genes: Bcep18194_B2117

4. Taurine, 2-oxoglutarate:O2 oxidoreductase (sulfite-forming) (MNXR4987_i), EC 1.14.11.17
   CO(2) + ammonioacetaldehyde + succinate(2-) + HSO(3)(-) <-> 2-oxoglutarate + taurine + dioxygen  (intracellular)
   Genes: Bcep18194_A4841 or Bcep18194_B2065 or Bcep18194_B2066 or MetaCyc_GHLS_5484_MONOMER or MetaCyc_GHLS_5485_MONOMER or MetaCyc_GHLS_1705_MONOMER

5. alkanesulfonate, reduced-FMN:oxygen oxidoreductase (MNXR60372_i), EC 1.14.14.5
   2 H(+) + H2O + aldehyde + flavin mononucleotide + HSO(3)(-) <-> FMNH2 + dioxygen + an alkanesulfonate  (intracellular)
   Genes: MetaCyc_GHLS_3723_MONOMER or MetaCyc_GHLS_4948_MONOMER or MetaCyc_GHLS_4951_MONOMER or MetaCyc_GHLS_5174_MONOMER or MetaCyc_GHLS_6028_MONOMER or MetaCyc_GHLS_1567_MONOMER or MetaCyc_GHLS_7167_MONOMER or MetaCyc_GHLS_7585_MONOMER or MetaCyc_GHLS_7797_MONOMER

6. hydrogen-sulfide:NADP+ oxidoreductase (MNXR32737_i), EC 1.8.1.2, 1.8.2.2
   3 H2O + 3 NADP(+) + hydrogen sulfide <-> 3 H(+) + 3 NADPH + HSO(3)(-)  (intracellular)
   Genes: Bcep18194_A5806 or Bcep18194_B1346 or Bcep18194_B1354 or MetaCyc_GHLS_4765_MONOMER or MetaCyc_GHLS_2692_MONOMER

7. adenosine 3',5'-bisphosphate,sulfite:oxidized-thioredoxin oxidoreductase (3'-phosphoadenosine-5'-phosphosulfate -forming) (MNXR4102_i), EC 1.8.4.8
   H(+) + thioredoxin disulfide + adenosine 3',5'-bisphosphate + HSO(3)(-) <-> thioredoxin + 3'-phosphoadenosine-5'-phosphosulfate  (intracellular)
   Genes: Bcep18194_A5804 or MetaCyc_GHLS_2690_MONOMER

8. ATP:adenylylsulfate 3'-phosphotransferase (MNXR513_i), EC 2.7.1.25
   H(+) + 3'-phosphoadenosine-5'-phosphosulfate + ADP <-> adenosine 5'-phosphosulfate + ATP  (intracellular)
   Genes: Bcep18194_A5471 or Bcep18194_A5496 or Bcep18194_B1085 or MetaCyc_GHLS_4504_MONOMER or MetaCyc_GHLS_2348_MONOMER or MetaCyc_GHLS_2373_MONOMER

9. ATP:sulfate adenylyltransferase (MNXR4764_i), EC 2.7.7.4
   H(+) + ATP + sulfate <-> diphosphate(3-) + adenosine 5'-phosphosulfate  (intracellular)
   Genes: Bcep18194_A5495 or Bcep18194_A5496 or Bcep18194_A5802 or Bcep18194_A5803 or MetaCyc_GHLS_5514_MONOMER or MetaCyc_GHLS_1507_MONOMER or MetaCyc_GHLS_2372_MONOMER or MetaCyc_GHLS_2688_MONOMER or MetaCyc_GHLS_2689_MONOMER

10. 3'-Phospho-5'-adenylyl sulfate 3'-phosphohydrolase (MNXR966_i), EC 3.1.3.7
   H2O + 3'-phosphoadenosine-5'-phosphosulfate <-> adenosine 5'-phosphosulfate + phosphate  (intracellular)
   Genes: Bcep18194_A5471 or Bcep18194_A5496 or Bcep18194_B1085

11. ADP:sulfate adenylyltransferase (MNXR4859_i), EC 2.7.7.5
   H(+) + sulfate + ADP <-> adenosine 5'-phosphosulfate + phosphate  (intracellular)
   Genes: Bcep18194_A5495 or Bcep18194_A5496 or Bcep18194_A5802 or Bcep18194_A5803

12. Adenylylsulfate sulfohydrolase (MNXR5457_i), EC 3.6.2.1
   H2O + adenosine 5'-phosphosulfate <-> 2 H(+) + AMP + sulfate  (intracellular)
   Genes: Bcep18194_A5495 or Bcep18194_A5496 or Bcep18194_A5802 or Bcep18194_A5803

13. Hydrogen-sulfide:ferredoxin oxidoreductase (MNXR56739_i), EC 1.8.7.1
   8 H(+) + 3 reduced ferredoxin + HSO(3)(-) <-> 3 oxidized ferredoxin + 3 H2O + hydrogen sulfide  (intracellular)
   Genes: Bcep18194_A5806 or Bcep18194_B1346 or Bcep18194_B1354

14. hydrogen-sulfide:acceptor oxidoreductase (MNXR56720_i), EC 1.8.99.1
   3 H2O + hydrogen sulfide + an oxidized electron acceptor <-> 6 H(+) + AH2 + HSO(3)(-)  (intracellular)
   Genes: Bcep18194_A5806 or Bcep18194_B1346 or Bcep18194_B1354

15. thiosulfate:cyanide sulfurtranserase (MNXR1326_i), EC 2.8.1.1
   H(+) + hydrogen cyanide + trioxidosulfanidosulfate(1-) <-> H(+) + isothiocyanic acid + HSO(3)(-)  (intracellular)
   Genes: MetaCyc_GHLS_856_MONOMER or MetaCyc_GHLS_3074_MONOMER